L-histidine biosynthesis in Thiospirochaeta perfilievii

Class: Amino-acid biosynthesis. Proteins placed by automatic annotation (unreviewed entries).

Sub-pathway: L-histidine from 5-phospho-alpha-D-ribose 1-diphosphate
Step 1 of 9: ATP phosphoribosyltransferase (EC 2.4.2.17). Genes: EW093_15815 (A0A5C1QF99)
  1-(5-phospho-beta-D-ribosyl)-ATP + diphosphate = 5-phospho-alpha-D-ribose 1-diphosphate + ATP [RHEA:18473]
Step 2 of 9: phosphoribosyl-ATP diphosphatase (EC 3.6.1.31). Genes: hisE (EW093_07965, A0A5C1QAU7)
  1-(5-phospho-beta-D-ribosyl)-ATP + H2O = 1-(5-phospho-beta-D-ribosyl)-5'-AMP + diphosphate + H(+) [RHEA:22828]
Step 3 of 9: phosphoribosyl-AMP cyclohydrolase (EC 3.5.4.19); phosphoribosyl-ATP diphosphatase (EC 3.6.1.31). Genes: hisI (EW093_15925, A0A5C1QG41)
  1-(5-phospho-beta-D-ribosyl)-5'-AMP + H2O = 1-(5-phospho-beta-D-ribosyl)-5-[(5-phospho-beta-D-ribosylamino)methylideneamino]imidazole-4-carboxamide [RHEA:20049]
  1-(5-phospho-beta-D-ribosyl)-ATP + H2O = 1-(5-phospho-beta-D-ribosyl)-5'-AMP + diphosphate + H(+) [RHEA:22828]
Step 5 of 9: imidazole glycerol-phosphate synthase (EC 4.3.2.10). Genes: hisF (EW093_02565, A0A5C1Q886)
  5-[(5-phospho-1-deoxy-D-ribulos-1-ylimino)methylamino]-1-(5-phospho-beta-D-ribosyl)imidazole-4-carboxamide + L-glutamine = D-erythro-1-(imidazol-4-yl)glycerol 3-phosphate + 5-amino-1-(5-phospho-beta-D-ribosyl)imidazole-4-carboxamide + L-glutamate + H(+) [RHEA:24793]
Step 5 of 9: imidazole glycerol-phosphate synthase (EC 4.3.2.10); glutaminase (EC 3.5.1.2). Genes: hisH (EW093_04595, A0A5C1Q9H9)
  5-[(5-phospho-1-deoxy-D-ribulos-1-ylimino)methylamino]-1-(5-phospho-beta-D-ribosyl)imidazole-4-carboxamide + L-glutamine = D-erythro-1-(imidazol-4-yl)glycerol 3-phosphate + 5-amino-1-(5-phospho-beta-D-ribosyl)imidazole-4-carboxamide + L-glutamate + H(+) [RHEA:24793]
  L-glutamine + H2O = L-glutamate + NH4(+) [RHEA:15889]
Step 6 of 9: imidazoleglycerol-phosphate dehydratase (EC 4.2.1.19). Genes: hisB (EW093_15810, A0A5C1QF92)
  D-erythro-1-(imidazol-4-yl)glycerol 3-phosphate = 3-(imidazol-4-yl)-2-oxopropyl phosphate + H2O [RHEA:11040]
Step 7 of 9: histidinol-phosphate transaminase (EC 2.6.1.9). Genes: hisC (EW093_04670, A0A5C1Q7G6)
  L-histidinol phosphate + 2-oxoglutarate = 3-(imidazol-4-yl)-2-oxopropyl phosphate + L-glutamate [RHEA:23744]
Step 8 of 9: histidinol-phosphatase (EC 3.1.3.15). Genes: EW093_04720 (A0A5C1Q7I0), EW093_12315 (A0A5C1QFU7)
  L-histidinol phosphate + H2O = L-histidinol + phosphate [RHEA:14465]
